Organism: Acer truncatum
Source: MapMan bin assignment (PLAZA 5.0)

Catalytic subunit alpha (2):
Atru.chr8.331, Atru.chr8.332

Subunit beta (4):
Atru.chr6.3395, Atru.chr1.2277, Atru.chr3.3563, Atru.chr3.2928

Subunit gamma (5):
Atru.chr11.1894, Atru.chr11.1908, Atru.chr5.3048, Atru.chr9.1046, Atru.chr9.1110

Subunit betagamma (2):
Atru.chr2.359, Atru.chr4.2801

MapMan bin: Multi-process regulation > SnRK1-kinase regulatory system > SnRK1 protein kinase complex
Identifier: 27.3.1
Parent bin: Multi-process regulation > SnRK1-kinase regulatory system
Child terms with annotated genes: Multi-process regulation > SnRK1-kinase regulatory system > SnRK1 protein kinase complex > catalytic subunit alpha (2); Multi-process regulation > SnRK1-kinase regulatory system > SnRK1 protein kinase complex > regulatory subunit beta (4); Multi-process regulation > SnRK1-kinase regulatory system > SnRK1 protein kinase complex > regulatory subunit gamma (5); Multi-process regulation > SnRK1-kinase regulatory system > SnRK1 protein kinase complex > regulatory subunit betagamma (2)
